Organism: Setaria viridis
Source: PlantRegMap
Method: promoter scan with the factor's binding motif, no further support

Genes with the motif in their promoter (330):
Sevir.5G027300 Sevir.2G000700 Sevir.6G138500 Sevir.2G380700 Sevir.9G236900 Sevir.6G053600 Sevir.J011400 Sevir.9G012500 Sevir.4G300700 Sevir.9G231900 Sevir.3G422500 Sevir.5G295800 Sevir.1G091900 Sevir.4G216400 Sevir.3G315500 Sevir.5G125000 Sevir.3G018300 Sevir.3G377700 Sevir.1G342300 Sevir.3G321800 Sevir.3G236900 Sevir.6G234900 Sevir.9G176400 Sevir.8G029800 Sevir.4G025800
Sevir.9G118500 Sevir.7G126100 Sevir.9G325500 Sevir.5G113900 Sevir.9G125800 Sevir.1G275100 Sevir.6G004200 Sevir.4G171200 Sevir.5G407300 Sevir.7G135500 Sevir.4G082900 Sevir.3G223800 Sevir.9G087300 Sevir.5G022700 Sevir.1G259600 Sevir.9G552200 Sevir.3G056000 Sevir.4G273600 Sevir.7G297600 Sevir.1G061100 Sevir.1G138100 Sevir.7G022000 Sevir.6G037500 Sevir.1G112100 Sevir.9G557600
Sevir.4G228600 Sevir.3G408000 Sevir.6G053700 Sevir.2G092500 Sevir.3G390400 Sevir.3G178300 Sevir.9G244600 Sevir.2G175000 Sevir.3G169400 Sevir.1G157600 Sevir.9G497400 Sevir.6G016700 Sevir.1G289900 Sevir.3G233100 Sevir.3G190100 Sevir.2G004200 Sevir.8G121200 Sevir.7G252800 Sevir.1G225500 Sevir.3G218100 Sevir.9G159600 Sevir.1G019100 Sevir.9G377300 Sevir.8G162400 Sevir.3G195800
Sevir.2G170900 Sevir.9G236800 Sevir.9G178400 Sevir.3G048500 Sevir.8G029500 Sevir.9G387300 Sevir.5G003800 Sevir.9G557700 Sevir.2G013200 Sevir.9G063500 Sevir.5G137700 Sevir.9G063400 Sevir.6G067200 Sevir.7G071400 Sevir.5G402500 Sevir.8G260900 Sevir.6G139300 Sevir.1G089000 Sevir.2G422900 Sevir.5G015200 Sevir.1G100000 Sevir.5G331100 Sevir.3G284500 Sevir.7G101800 Sevir.5G405200
Sevir.7G235400 Sevir.3G057000 Sevir.1G031900 Sevir.6G176900 Sevir.4G272200 Sevir.4G157000 Sevir.3G176300 Sevir.3G426700 Sevir.2G424600 Sevir.5G013800 Sevir.9G165400 Sevir.3G357600 Sevir.5G397400 Sevir.5G236100 Sevir.1G315000 Sevir.4G238100 Sevir.1G139000 Sevir.9G363300 Sevir.2G346100 Sevir.1G238400 Sevir.6G027300 Sevir.2G448900 Sevir.3G008600 Sevir.5G312800 Sevir.9G499000
Sevir.3G181400 Sevir.1G286000 Sevir.5G431700 Sevir.8G237100 Sevir.3G136100 Sevir.1G026400 Sevir.1G266300 Sevir.1G111500 Sevir.3G220000 Sevir.6G248000 Sevir.6G003800 Sevir.5G427400 Sevir.4G146300 Sevir.1G239100 Sevir.1G121300 Sevir.2G000200 Sevir.5G212500 Sevir.8G029000 Sevir.6G019300 Sevir.5G316100 Sevir.1G191800 Sevir.1G281900 Sevir.3G018200 Sevir.7G159000 Sevir.5G272900
Sevir.9G020100 Sevir.4G112800 Sevir.9G237000 Sevir.2G119400 Sevir.6G235800 Sevir.4G203100 Sevir.2G396000 Sevir.5G050500 Sevir.2G259800 Sevir.7G165000 Sevir.3G088000 Sevir.1G128800 Sevir.2G162300 Sevir.3G189800 Sevir.7G176600 Sevir.9G077400 Sevir.2G187200 Sevir.6G009800 Sevir.6G047200 Sevir.2G231900 Sevir.2G440700 Sevir.5G460600 Sevir.2G002900 Sevir.3G343200 Sevir.5G431800
Sevir.6G149200 Sevir.1G255700 Sevir.5G117800 Sevir.6G060000 Sevir.9G041300 Sevir.4G165400 Sevir.3G380000 Sevir.3G223100 Sevir.1G306100 Sevir.4G102000 Sevir.3G176400 Sevir.1G158900 Sevir.7G333300 Sevir.3G391000 Sevir.8G163100 Sevir.5G132700 Sevir.3G166200 Sevir.7G336000 Sevir.9G044600 Sevir.4G042600 Sevir.3G103700 Sevir.3G137100 Sevir.1G251500 Sevir.5G216500 Sevir.6G176400
Sevir.3G312200 Sevir.5G380900 Sevir.5G099300 Sevir.8G075300 Sevir.9G040500 Sevir.2G358600 Sevir.5G418200 Sevir.4G247100 Sevir.7G142100 Sevir.4G171100 Sevir.2G016800 Sevir.2G228500 Sevir.9G272800 Sevir.2G398600 Sevir.1G218000 Sevir.4G092700 Sevir.9G073500 Sevir.9G449500 Sevir.7G291900 Sevir.7G105200 Sevir.2G420000 Sevir.1G280900 Sevir.9G231700 Sevir.3G316900 Sevir.2G420400
Sevir.4G002200 Sevir.2G107500 Sevir.2G234600 Sevir.2G147900 Sevir.5G403800 Sevir.5G213500 Sevir.9G069400 Sevir.5G115300 Sevir.3G176900 Sevir.7G141000 Sevir.4G155300 Sevir.1G001300 Sevir.3G383000 Sevir.4G244000 Sevir.2G164300 Sevir.6G216400 Sevir.4G136900 Sevir.9G478900 Sevir.3G225100 Sevir.6G206200 Sevir.9G128100 Sevir.5G248200 Sevir.5G041000 Sevir.5G031000 Sevir.8G008500
Sevir.9G037200 Sevir.5G094100 Sevir.4G228200 Sevir.3G029700 Sevir.6G048700 Sevir.2G277700 Sevir.3G040200 Sevir.3G174500 Sevir.6G235900 Sevir.9G267600 Sevir.9G463200 Sevir.1G196300 Sevir.1G264800 Sevir.4G118900 Sevir.9G116400 Sevir.3G319200 Sevir.9G072700 Sevir.5G345900 Sevir.1G195600 Sevir.9G244100 Sevir.7G067800 Sevir.5G191600 Sevir.9G045600 Sevir.8G204100 Sevir.5G148600
Sevir.4G295400 Sevir.2G303700 Sevir.5G258700 Sevir.3G182300 Sevir.7G120200 Sevir.7G040600 Sevir.9G246800 Sevir.8G187000 Sevir.8G142200 Sevir.3G136800 Sevir.1G015100 Sevir.9G407000 Sevir.9G312400 Sevir.5G002000 Sevir.2G268200 Sevir.9G021700 Sevir.1G010900 Sevir.8G036100 Sevir.2G293200 Sevir.7G108000 Sevir.9G203400 Sevir.7G224600 Sevir.8G006200 Sevir.2G013700 Sevir.8G177800
Sevir.2G007400 Sevir.2G003200 Sevir.8G208500 Sevir.3G114300 Sevir.9G558300 Sevir.9G295800 Sevir.1G376300 Sevir.6G103000 Sevir.7G298700 Sevir.8G260800 Sevir.4G247300 Sevir.4G006200 Sevir.5G335400 Sevir.5G125400 Sevir.5G279200 Sevir.1G112200 Sevir.5G222400 Sevir.5G085000 Sevir.1G018800 Sevir.7G337600 Sevir.4G273800 Sevir.8G142100 Sevir.4G262900 Sevir.7G214700 Sevir.4G111300
Sevir.5G172600 Sevir.7G068200 Sevir.3G251500 Sevir.9G035900 Sevir.3G334300

Regulon: Sevir.2G173400 targets
